L-threonine biosynthesis in Petrocella atlantisensis

Class: Amino-acid biosynthesis. Proteins placed by automatic annotation (unreviewed entries).

Sub-pathway: L-threonine from L-aspartate
Step 1 of 5: aspartate kinase (EC 2.7.2.4). Genes: lysCA (PATL70BA_1009, A0A3P7P9N7), dapG (PATL70BA_0414, A0A3P7PP50)
  L-aspartate + ATP = 4-phospho-L-aspartate + ADP [RHEA:23776]
Step 3 of 5: homoserine dehydrogenase (EC 1.1.1.3). Genes: PATL70BA_1011 (A0A3P7NVH2)
  L-homoserine + NADP(+) = L-aspartate 4-semialdehyde + NADPH + H(+) [RHEA:15761]
Step 5 of 5: threonine synthase (EC 4.2.3.1). Genes: thrC (PATL70BA_2731, A0A3P7NZL4)
  O-phospho-L-homoserine + H2O = L-threonine + phosphate [RHEA:10840]
